A KEGG organism pathway
Organism: Takifugu flavidus (sansaifugu) (Eukaryotes > Animals > Fishes > other Teleostei)
Genes are placed on KEGG's reference pathway by orthology. The organism may not use every step.

Genes:
ngfra (130515068): tumor necrosis factor receptor superfamily member 16 [K02583]
ngfrb (130530366): nerve growth factor receptor b isoform X1 [K02583]
nradd (130532376): tumor necrosis factor receptor superfamily member 16 [K02583]
130521337: LOW QUALITY PROTEIN: complement decay-accelerating factor-like [K04007]
130521338: C4b-binding protein alpha chain-like [K04007]
130529803: C4b-binding protein-like isoform X1 [K04007]
130523118: nicotinic acetylcholine receptor alpha-1 [K04803]
chrna1 (130534330): nicotinic acetylcholine receptor alpha-1 [K04803]
130522796: neural cell adhesion molecule 2-like isoform X1 [K06491]
ncam3 (130532863): neural cell adhesion molecule 1 [K06491]
ncam1b (130535263): neural cell adhesion molecule 1b isoform X1 [K06491]
ncam1a (130537367): neural cell adhesion molecule 1a isoform X1 [K06491]
nectin4a (130522867): poliovirus receptor-related 4 [K06593]
nectin4b (130539362): poliovirus receptor-related 4 [K06593]
npc1 (130539495): NPC intracellular cholesterol transporter 1 [K12385]

Name of this pathway: Virion - Ebolavirus, Lyssavirus and Morbillivirus - Takifugu flavidus (sansaifugu)
KEGG pathway tfs03265
Class: Genetic Information Processing > Information processing in viruses
